One subsystem of Path2Models BMID000000141095, a genome-scale metabolic model of Trypanosoma cruzi (strain CL Brener): 1 reaction and 11 genes.
The model assigns no subsystems; reactions are grouped by the KEGG pathway of their KEGG reaction, so a group may be only a fragment of its pathway. Arrows are two-way because the pipeline did not curate directions.

reaction | equation | compartment | EC | gene rule | PMID
L-tyrosine:2-oxoglutarate aminotransferase | 2-oxoglutarate + L-tyrosine zwitterion ⇌ 3-(4-hydroxyphenyl)pyruvate + L-glutamate | intracellular | 2.6.1.1, 2.6.1.5, 2.6.1.57, 2.6.1.9 | 508535_50 or 510187_20 or 510187_30 or 510187_40 or 510187_50 or 510187_70 or 510795_10 or 511461_20 or 503679_10 or 503841_70 or 510945_70 | -

Genes: 508535_50, 510187_20, 510187_30, 510187_40, 510187_50, 510187_70, 510795_10, 511461_20, 503679_10, 503841_70, 510945_70

Subsystem: Novobiocin biosynthesis